Pyruvate fermentation to lactate in Sellimonas intestinalis

Class: Fermentation. Proteins placed by automatic annotation (unreviewed entries).

Sub-pathway: (S)-lactate from pyruvate
Step 1 of 1: L-lactate dehydrogenase (EC 1.1.1.27). Genes: ldh (DW016_03500, A0A3E3K3H4)
  (S)-lactate + NAD(+) = pyruvate + NADH + H(+) [RHEA:23444]
